NAD biosynthesis in Variibacter gotjawalensis GJW-30

Genome GCF_002355335.1 (Alphaproteobacteria); 5 of 9 orthologous groups present.

- NadB, Aspartate oxidase (COG0029; EC 1.4.3.16): GJW30_RS00760 (WP_096350521.1, 572 aa)
- PncB, Nicotinate phosphoribosyltransferase (COG1488; EC 6.3.4.21): GJW30_RS02250 (WP_096351113.1, 434 aa)
- NadD, Nicotinate mononucleotide adenylyltransferase (COG1057; EC 2.7.7.18): GJW30_RS05945 (WP_096352918.1, 198 aa)
- NadE, NAD+ synthase (COG0171; EC 6.3.1.5): GJW30_RS04975 (WP_096352424.1, 335 aa), GJW30_RS18445 (WP_096358918.1, 578 aa)
- PncC, Nicotinamide mononucleotide deamidase (COG1546; EC 3.5.1.42): GJW30_RS14915 (WP_096356659.1, 161 aa), GJW30_RS19260 (WP_096358021.1, 162 aa)
Not found in this genome: NadA (COG0379), NadC (COG0157), NadR (COG1056), NadR3 (COG3172)
